Organism: Cajanus cajan. Proteins placed by automatic annotation (unreviewed entries).

Sub-pathway: 2-amino-4-hydroxy-6-hydroxymethyl-7,8-dihydropteridine diphosphate from 7,8-dihydroneopterin triphosphate
Step 3 of 4: dihydroneopterin aldolase (EC 4.1.2.25). Genes: KK1_003223 (A0A151SQF5), KK1_021373 (A0A151UCU5)
  7,8-dihydroneopterin = 6-hydroxymethyl-7,8-dihydropterin + glycolaldehyde [RHEA:10540]

Sub-pathway: 4-aminobenzoate from chorismate
Step 1 of 2: aminodeoxychorismate synthase (EC 2.6.1.85). Genes: KK1_007391 (A0A151U5Y5)
  chorismate + L-glutamine = 4-amino-4-deoxychorismate + L-glutamate [RHEA:11672]

Sub-pathway: 7,8-dihydrofolate from 2-amino-4-hydroxy-6-hydroxymethyl-7,8-dihydropteridine diphosphate and 4-aminobenzoate
Step 1 of 2: dihydropteroate synthase (EC 2.5.1.15); 2-amino-4-hydroxy-6-hydroxymethyldihydropteridine diphosphokinase (EC 2.7.6.3). Genes: KK1_009029 (A0A151TS10)
  (7,8-dihydropterin-6-yl)methyl diphosphate + 4-aminobenzoate = 7,8-dihydropteroate + diphosphate [RHEA:19949]
  6-hydroxymethyl-7,8-dihydropterin + ATP = (7,8-dihydropterin-6-yl)methyl diphosphate + AMP + H(+) [RHEA:11412]

Sub-pathway: 5,6,7,8-tetrahydrofolate from 7,8-dihydrofolate
Step 1 of 1: dihydrofolate reductase (EC 1.5.1.3); thymidylate synthase (EC 2.1.1.45). Genes: KK1_012392 (A0A151TGE5)
  (6S)-5,6,7,8-tetrahydrofolate + NADP(+) = 7,8-dihydrofolate + NADPH + H(+) [RHEA:15009]
  dUMP + (6R)-5,10-methylene-5,6,7,8-tetrahydrofolate = 7,8-dihydrofolate + dTMP [RHEA:12104]

Pathway: tetrahydrofolate biosynthesis (cofactor biosynthesis) in Cajanus cajan.
